Organism: Paraflavitalea soli 5GH32-13, genome GCF_003555545.1 (Bacteroidota); 7 of 9 orthologous groups of one pathway present.

- FolE, GTP cyclohydrolase I (COG0302; EC 3.5.4.16): D3H65_RS20290 (WP_119052062.1, 113 aa), D3H65_RS29225 (WP_119053694.1, 198 aa)
  GTP + H2O = 7,8-dihydroneopterin 3'-triphosphate + formate + H(+)
- NIF3, GTP cyclohydrolase II (COG0327; EC 3.5.4.16): D3H65_RS27845 (WP_119054685.1, 365 aa), D3H65_RS32595 (WP_162915925.1, 308 aa)
  GTP + H2O = 7,8-dihydroneopterin 3'-triphosphate + formate + H(+)
- FolB, Dihydroneopterin aldolase (COG1539; EC 4.1.2.25): D3H65_RS13755 (WP_119050868.1, 119 aa)
  7,8-dihydroneopterin = 6-hydroxymethyl-7,8-dihydropterin + glycolaldehyde
- FolK, 7,8-dihydro-6-hydroxymethylpterin-pyrophosphokinase (COG0801; EC 2.7.6.3): D3H65_RS15275 (WP_119051143.1, 161 aa)
  6-hydroxymethyl-7,8-dihydropterin + ATP = (7,8-dihydropterin-6-yl)methyl diphosphate + AMP + H(+)
- FolP, Dihydropteroate synthase (COG0294; EC 2.5.1.15): D3H65_RS07795 (WP_119049744.1, 275 aa)
  (7,8-dihydropterin-6-yl)methyl diphosphate + 4-aminobenzoate = 7,8-dihydropteroate + diphosphate
- FolC, Folylpolyglutamate synthase/Dihydrofolate synthase (COG0285; EC 6.3.2.12;EC 6.3.2.17): D3H65_RS10890 (WP_119050339.1, 429 aa)
  7,8-dihydropteroate + L-glutamate + ATP = 7,8-dihydrofolate + ADP + phosphate + H(+); (6S)-5,6,7,8-tetrahydrofolyl-(gamma-L-Glu)(n) + L-glutamate + ATP = (6S)-5,6,7,8-tetrahydrofolyl-(gamma-L-Glu)(n+1) + ADP + phosphate + H(+)
- FolA, Dihydrofolate reductase (COG0262; EC 1.5.1.3): D3H65_RS03020 (WP_162915379.1, 185 aa), D3H65_RS05575 (WP_119049315.1, 186 aa), D3H65_RS06005 (WP_119049397.1, 188 aa), D3H65_RS07870 (WP_119049768.1, 195 aa), D3H65_RS08160 (WP_119049844.1, 189 aa), D3H65_RS13965 (WP_119050903.1, 189 aa), D3H65_RS24470 (WP_119052825.1, 190 aa), D3H65_RS28035 (WP_119053470.1, 219 aa), D3H65_RS31615 (WP_119054141.1, 166 aa), D3H65_RS32375 (WP_119054274.1, 188 aa), D3H65_RS32385 (WP_119054276.1, 197 aa)
  (6S)-5,6,7,8-tetrahydrofolate + NADP(+) = 7,8-dihydrofolate + NADPH + H(+)
Not found in this genome: FolE2 (COG1469), PhoA (COG1785)

Pathway or system: Folate biosynthesis.
